MapMan bin: RNA biosynthesis > RNA polymerase II-dependent transcription > transcription termination > R-loop removal > ribonuclease (RNH1)
Species: Trifolium pratense
Database: MapMan bin assignment (PLAZA 5.0)
Identifier: 15.3.6.2.2
Parent bin: RNA biosynthesis > RNA polymerase II-dependent transcription > transcription termination > R-loop removal

Genes assigned to this bin (4):
TPR.G39273, TPR.G2321, TPR.G2319, TPR.G15420
